L-threonine biosynthesis in Streptomonospora litoralis

Class: Amino-acid biosynthesis. Proteins placed by automatic annotation (unreviewed entries).

Sub-pathway: L-threonine from L-aspartate
Step 1 of 5: aspartate kinase (EC 2.7.2.4). Genes: ask (EKD16_24640, A0A4V0ZKE2)
  L-aspartate + ATP = 4-phospho-L-aspartate + ADP [RHEA:23776]
Step 2 of 5: aspartate-semialdehyde dehydrogenase (EC 1.2.1.11). Genes: asd (EKD16_24635, A0A4P6QAB7)
  L-aspartate 4-semialdehyde + phosphate + NADP(+) = 4-phospho-L-aspartate + NADPH + H(+) [RHEA:24284]
Step 3 of 5: homoserine dehydrogenase (EC 1.1.1.3). Genes: hom (EKD16_05200, A0A4P6PX71)
  L-homoserine + NAD(+) = L-aspartate 4-semialdehyde + NADH + H(+) [RHEA:15757]
  L-homoserine + NADP(+) = L-aspartate 4-semialdehyde + NADPH + H(+) [RHEA:15761]
Step 4 of 5: homoserine kinase (EC 2.7.1.39). Genes: thrB (EKD16_05210, A0A4P6PXC2)
  L-homoserine + ATP = O-phospho-L-homoserine + ADP + H(+) [RHEA:13985]
Step 5 of 5: threonine synthase (EC 4.2.3.1). Genes: thrC2 (EKD16_05205, A0A4P6Q2I2)
  O-phospho-L-homoserine + H2O = L-threonine + phosphate [RHEA:10840]
